Lipopolysaccharide biosynthesis in Yeguia hominis
Subsystem of 2763662.3 (emmamglass/ProbioticsAndWomensHealth), a genome-scale metabolic model of Yeguia hominis. It holds 3 reactions and 3 genes.
The model file names no subsystems; reactions are grouped by the subsystem or pathway that their identifiers have in BiGG, VMH, KEGG or MetaCyc, so a group may be only a fragment of its pathway.
The model names genes by KEGG entries, such as lyj:FKV23_08795. These are probably homologs, not this organism's own genes.

1. CTP:3-deoxy-D-manno-octulosonate cytidylyltransferase (rxn02405_c), EC 2.7.7.38
   KDO + CTP → CMP-KDO + PPi + H+  (cytosol)
   Genes: lyj:FKV23_08795

2. Endotoxin Synthesis (myristoyl transferase) (rxn06848_c), EC 2.3.1.-
   kdo2-lipid a + ACP ⇌ Lauroyl-KDO2-lipid IV(A) + Myristoyl-ACP  (cytosol)
   Genes: btrh:F543_17070

3. Udp-2,3-Bis(3-Hydroxytetradecanoyl)Glucosamine:2,3-Bis-(3-Hydroxytetradecanoyl)-Alpha-D-Glucosaminyl-1-Phosphate 2,3-Bis(3-Hydroxytetradecanoyl)-Glucosaminyltransferase (rxn03159_c), EC 2.4.1.182
   UDP-2,3-bis(3-hydroxytetradecanoyl)glucosamine + Lipid X ⇌ Lipid A disaccharide + UDP  (cytosol)
   Genes: bacc:BRDCF_p905

Genes: lyj:FKV23_08795, btrh:F543_17070, bacc:BRDCF_p905